Organism: Thalassovita mangrovi. Proteins placed by automatic annotation (unreviewed entries).

Member: ribonucleoside-diphosphate reductase (EC 1.17.4.1). Genes: nrdE (GR167_11295, A0A6L8LIQ1), nrdF (GR167_11300, A0A6L8LRW0)
  a 2'-deoxyribonucleoside 5'-diphosphate + [thioredoxin]-disulfide + H2O = a ribonucleoside 5'-diphosphate + [thioredoxin]-dithiol [RHEA:23252]

Pathway: DNA replication (genetic information processing) in Thalassovita mangrovi.
